Lysosome - Dipodomys ordii (Ord's kangaroo rat)
KEGG pathway dord04142
Organism: Dipodomys ordii (Ord's kangaroo rat) (Eukaryotes > Animals > Mammals > Rodents)
The steps and any description are KEGG's general ones. This genome's genes are matched to them by orthology.
Class: Cellular Processes > Transport and catabolism

Lysosomes are membrane-delimited organelles in animal cells serving as the cell's main digestive compartment to which all sorts of macromolecules are delivered for degradation. They contain more than 40 hydrolases in an acidic environment (pH of about 5). After synthesis in the ER, lysosomal enzymes are decorated with mannose-6-phosphate residues, which are recognized by mannose-6-phosphate receptors in the trans-Golgi network. They are packaged into clathrin-coated vesicles and are transported to late endosomes. Substances for digestion are acquired by the lysosomes via a series of processes including endocytosis, phagocytosis, and autophagy.

Genes:
  Pikfyve (105985981): 1-phosphatidylinositol 3-phosphate 5-kinase [K00921; EC 2.7.1.150]
  105986325: lysosomal acid lipase/cholesteryl ester hydrolase-like [K01052; EC 3.1.1.13]
  105986326: lysosomal acid lipase/cholesteryl ester hydrolase-like [K01052; EC 3.1.1.13]
  105986330: lysosomal acid lipase/cholesteryl ester hydrolase-like [K01052; EC 3.1.1.13]
  Ppt1 (105986030): palmitoyl-protein thioesterase 1 [K01074; EC 3.1.2.22]
  Ppt2 (105999867): lysosomal thioesterase PPT2 isoform X1 [K01074; EC 3.1.2.22]
  Nagpa (105981869): N-acetylglucosamine-1-phosphodiester alpha-N-acetylglucosaminidase [K01125; EC 3.1.4.45]
  Galns (105983007): N-acetylgalactosamine-6-sulfatase [K01132; EC 3.1.6.4]
  Arsa (105992750): arylsulfatase A isoform X1 [K01134; EC 3.1.6.8]
  Arsb (105985324): arylsulfatase B [K01135; EC 3.1.6.12]
  Ids (105992884): iduronate 2-sulfatase isoform X1 [K01136; EC 3.1.6.13]
  Gns (105989149): N-acetylglucosamine-6-sulfatase [K01137; EC 3.1.6.14]
  Dnase2b (105987045): deoxyribonuclease-2-beta [K01158; EC 3.1.22.1]
  Dnase2 (105999245): deoxyribonuclease-2-alpha [K01158; EC 3.1.22.1]
  Neu1 (105999824): sialidase-1 [K01186; EC 3.2.1.18]
  Gla (105999934): alpha-galactosidase A [K01189; EC 3.2.1.22]
  Manba (105991164): beta-mannosidase [K01192; EC 3.2.1.25]
  Gusb (105998493): beta-glucuronidase isoform X1 [K01195; EC 3.2.1.31]
  105988318: hyaluronidase PH-20-like [K01197; EC 3.2.1.35]
  105988319: hyaluronidase PH-20-like [K01197; EC 3.2.1.35]
  105988321: hyaluronidase-like [K01197; EC 3.2.1.35]
  Hyal4 (105988371): hyaluronidase-4 [K01197; EC 3.2.1.35]
  Hyal2 (105994528): hyaluronidase-2 [K01197; EC 3.2.1.35]
  Hyal1 (105994548): hyaluronidase-1 isoform X1 [K01197; EC 3.2.1.35]
  Hyal3 (105994629): hyaluronidase-3 [K01197; EC 3.2.1.35]
  Gba1 (105984926): glucosylceramidase [K01201; EC 3.2.1.45]
  Galc (105983491): galactocerebrosidase [K01202; EC 3.2.1.46]
  Naga (105992105): alpha-N-acetylgalactosaminidase [K01204; EC 3.2.1.49]
  Naglu (105980096): alpha-N-acetylglucosaminidase [K01205; EC 3.2.1.50]
  Fuca2 (105993668): plasma alpha-L-fucosidase [K01206; EC 3.2.1.51]
  Fuca1 (105999772): tissue alpha-L-fucosidase [K01206; EC 3.2.1.51]
  Idua (105991253): alpha-L-iduronidase [K01217; EC 3.2.1.76]
  Ctsc (105984042): dipeptidyl peptidase 1 isoform X1 [K01275; EC 3.4.14.1]
  Tpp1 (106000379): tripeptidyl-peptidase 1 [K01279; EC 3.4.14.9]
  105992486: cathepsin G-like [K01319; EC 3.4.21.20]
  Ctsb (105991593): cathepsin B [K01363; EC 3.4.22.1]
  105987267: cathepsin L1-like [K01365; EC 3.4.22.15]
  Ctsl (105997305): cathepsin L1 [K01365; EC 3.4.22.15]
  105999795: cathepsin L1-like [K01365; EC 3.4.22.15]
  105999798: cathepsin L1-like [K01365; EC 3.4.22.15]
  105999802: cathepsin L1-like [K01365; EC 3.4.22.15]
  105999803: cathepsin L1-like isoform X1 [K01365; EC 3.4.22.15]
  Ctsh (105982452): pro-cathepsin H [K01366; EC 3.4.22.16]
  Ctss (105984724): LOW QUALITY PROTEIN: cathepsin S [K01368; EC 3.4.22.27]
  Lgmn (105986147): legumain [K01369; EC 3.4.22.34]
  Ctsk (105984894): cathepsin K [K01371; EC 3.4.22.38]
  Ctsf (105989033): cathepsin F [K01373; EC 3.4.22.41]
  Ctso (105995940): cathepsin O [K01374; EC 3.4.22.42]
  Ctsd (105989045): cathepsin D [K01379; EC 3.4.23.5]
  Ctse (105986454): cathepsin E [K01382; EC 3.4.23.34]
  Aga (105992880): N(4)-(beta-N-acetylglucosaminyl)-L-asparaginase [K01444; EC 3.5.1.26]
  Sgsh (106001145): N-sulphoglucosamine sulphohydrolase [K01565; EC 3.10.1.1]
  Atp6v1h (105980512): V-type H+-transporting ATPase subunit H [K02144]
  Atp6v1a (105994914): V-type proton ATPase catalytic subunit A [K02145; EC 7.1.2.2]
  Atp6v0d2 (105982755): V-type H+-transporting ATPase subunit d [K02146]
  Atp6v0d1 (105983175): V-type H+-transporting ATPase subunit d [K02146]
  Atp6v1b1 (105990216): V-type H+-transporting ATPase subunit B [K02147]
  Atp6v1b2 (105992763): V-type H+-transporting ATPase subunit B [K02147]
  Atp6v1c1 (105982861): V-type H+-transporting ATPase subunit C [K02148]
  Atp6v1c2 (105983700): V-type H+-transporting ATPase subunit C [K02148]
  Atp6v1d (105986332): V-type H+-transporting ATPase subunit D [K02149]
  Atp6v1e2 (105986843): V-type H+-transporting ATPase subunit E [K02150]
  Atp6v1e1 (105991003): V-type H+-transporting ATPase subunit E [K02150]
  Atp6v1f (105988338): V-type H+-transporting ATPase subunit F [K02151]
  Atp6v1g3 (105986468): V-type H+-transporting ATPase subunit G [K02152]
  Atp6v1g1 (105996176): V-type H+-transporting ATPase subunit G [K02152]
  Atp6v1g2 (105997025): V-type H+-transporting ATPase subunit G [K02152]
  Atp6v0e1 (105985531): V-type H+-transporting ATPase subunit e [K02153]
  Atp6v0e2 (106001274): V-type H+-transporting ATPase subunit e [K02153]
  Tcirg1 (105989070): V-type H+-transporting ATPase subunit a [K02154]
  Atp6v0a4 (105989460): V-type H+-transporting ATPase subunit a [K02154]
  Atp6v0a2 (105990710): V-type H+-transporting ATPase subunit a [K02154]
  Atp6v0a1 (106002567): V-type H+-transporting ATPase subunit a [K02154]
  Atp6v0c (105982222): V-type H+-transporting ATPase 16kDa proteolipid subunit [K02155]
  Atp6v0b (105986127): V-type H+-transporting ATPase 21kDa proteolipid subunit [K03661]
  Atp6ap1 (106000159): V-type H+-transporting ATPase S1 subunit [K03662]
  Lamtor3 (105991231): ragulator complex protein LAMTOR3 isoform X1 [K04370]
  105996586: ragulator complex protein LAMTOR3 [K04370]
  Clta (105993401): clathrin light chain A [K04644]
  Cltb (105985432): clathrin light chain B [K04645]
  Cltc (105983444): clathrin heavy chain [K04646]
  Mcoln1 (105998783): mucolipin 1 [K04992]
  Mcoln2 (105987099): mucolipin 2 [K04993]
  Mcoln3 (105987168): mucolipin 3 [K04994]
  Clcn7 (105981953): H(+)\/Cl(-) exchange transporter 7 [K05016]
  Tlr3 (105992937): toll-like receptor 3 isoform X1 [K05401]
  Tlr7 (105997681): toll-like receptor 7 isoform X1 [K05404]
  Abca2 (105995578): ATP-binding cassette, subfamily A (ABC1), member 2 [K05642]
  Abca5 (106003196): ATP-binding cassette, subfamily A (ABC1), member 5 [K05648]
  Abcb9 (105990717): ATP-binding cassette, subfamily B (MDR/TAP), member 9 [K05656]
  Pla2g15 (105982879): group XV phospholipase A2 [K06129; EC 3.1.1.5]
  Cd63 (105990690): CD63 antigen [K06497]
  Cd68 (105983205): CD68 antigen [K06501]
  Lamp2 (105986999): lysosomal-associated membrane protein 1/2 [K06528]
  Lamp1 (105990437): lysosomal-associated membrane protein 1/2 [K06528]
  Cd164 (105990103): CD164 antigen [K06546]
  Lamp3 (105998354): lysosomal-associated membrane protein 3 [K06562]
  Igf2r (105991800): insulin-like growth factor 2 receptor [K06564]
  Mtor (105997410): serine/threonine-protein kinase mTOR [K07203; EC 2.7.11.1]
  Rptor (106001092): regulatory-associated protein of mTOR [K07204]
  Rab7a (105997803): ras-related protein Rab-7a isoform X1 [K07897; EC 3.6.5.2]
  Arl8b (105981379): ADP-ribosylation factor-like protein 8 [K07955]
  Arl8a (105986418): ADP-ribosylation factor-like protein 8 [K07955]
  Slc2a6 (105995611): MFS transporter, SP family, solute carrier family 2 (facilitated glucose transporter), member 6 [K08144]
  Gnptab (105987699): N-acetylglucosamine-1-phosphotransferase subunits alpha/beta [K08239; EC 2.7.8.17]
  Mlst8 (105982195): target of rapamycin complex subunit LST8 [K08266]
  Bloc1s4 (105991285): biogenesis of lysosome-related organelles complex 1 subunit 4 [K08366]
  Stx17 (105990840): syntaxin 17 [K08491]
  Snap29 (105997181): synaptosomal-associated protein 29 [K08509]
  Vamp8 (106000230): vesicle-associated membrane protein 8 [K08512]
  Vamp7 (106000157): vesicle-associated membrane protein 7 [K08515]
  Napsa (105994161): napsin-A [K08565; EC 3.4.23.-]
  106002426: napsin-A [K08565; EC 3.4.23.-]
  Ctsz (105991617): cathepsin Z [K08568; EC 3.4.18.1]
  Ctsw (105989143): cathepsin W [K08569; EC 3.4.22.-]
  Tfe3 (105997833): transcription factor E3 isoform X1 [K09105]
  Mitf (105981384): microphthalmia-associated transcription factor isoform X1 [K09455]
  Gnptg (105981918): N-acetylglucosamine-1-phosphate transferase, gamma subunit [K10087]
  M6pr (105991132): cation-dependent mannose-6-phosphate receptor [K10089]
  105994585: toll-like receptor 9 isoform X1 [K10161]
  Tlr8 (105997671): toll-like receptor 8 [K10170]
  Hgsnat (105993410): heparan-alpha-glucosaminide N-acetyltransferase [K10532; EC 2.3.1.78]
  Telo2 (105981916): telomere length regulation protein TEL2 homolog [K11137]
  Ap2a1 (105994259): AP-2 complex subunit alpha [K11824]
  Ap2a2 (105998597): AP-2 complex subunit alpha [K11824]
  Ap2b1 (105983457): AP-2 complex subunit beta-1 [K11825]
  Ap2m1 (105998374): AP-2 complex subunit mu-1 [K11826]
  Ap2s1 (105998033): AP-2 complex subunit sigma-1 [K11827]
  Slc17a5 (106000090): MFS transporter, ACS family, solute carrier family 17 (sodium-dependent inorganic phosphate cotransporter), member 5 [K12301]
  Entpd4 (105999436): ectonucleoside triphosphate diphosphohydrolase 4 isoform X1 [K12305; EC 3.6.1.6]
  Mfsd8 (105999755): MFS transporter, DHA1 family, ceroid-lipofuscinosis neuronal protein 7 [K12307]
  Glb1 (105994858): LOW QUALITY PROTEIN: beta-galactosidase [K12309; EC 3.2.1.23]
  Ctbs (105987150): di-N-acetylchitobiase [K12310; EC 3.2.1.-]
  105999103: lysosomal alpha-mannosidase-like [K12311; EC 3.2.1.24]
  Man2b1 (105999216): lysosomal alpha-mannosidase [K12311; EC 3.2.1.24]
  Gaa (106003122): lysosomal alpha-glucosidase [K12316; EC 3.2.1.20]
  Slc11a1 (105982115): natural resistance-associated macrophage protein 1 [K12347]
  Asah1 (105993070): acid ceramidase [K12348; EC 3.5.1.23]
  Smpd1 (106000385): sphingomyelin phosphodiesterase [K12350; EC 3.1.4.12]
  Cln6 (105982254): ceroid-lipofuscinosis neuronal protein 6 [K12359]
  Cln8 (105991570): ceroid-lipofuscinosis neuronal protein 8 [K12360]
  Hexa (105982524): beta-hexosaminidase subunit alpha [K12373; EC 3.2.1.52]
  Hexb (105992375): beta-hexosaminidase subunit beta [K12373; EC 3.2.1.52]
  Psapl1 (105991248): proactivator polypeptide-like 1 [K12382]
  Psap (105992630): prosaposin [K12382]
  Gm2a (105998958): ganglioside GM2 activator [K12383]
  Scarb2 (105988459): lysosome membrane protein 2 [K12384]
  Npc1 (105984645): Niemann-Pick C1 protein [K12385]
  Ctns (105983465): cystinosin [K12386]
  Laptm4b (105982852): lysosomal-associated transmembrane protein [K12387]
  Laptm4a (105983727): lysosomal-associated transmembrane protein [K12387]
  Laptm5 (105999968): lysosomal-associated transmembrane protein [K12387]
  Sort1 (105997474): sortilin [K12388]
  Cln3 (105982246): battenin [K12389]
  Cln5 (105980734): ceroid-lipofuscinosis neuronal protein 5 [K12390]
  Ap1g1 (105982954): AP-1 complex subunit gamma-1 [K12391]
  Ap1g2 (105992529): AP-1 complex subunit gamma-1 [K12391]
  Ap1b1 (105984278): AP-1 complex subunit beta-1 [K12392]
  Ap1m2 (105999075): AP-1 complex subunit mu [K12393]
  Ap1s1 (105997343): AP-1 complex subunit sigma 1/2 [K12394]
  Ap1s2 (105997666): AP-1 complex subunit sigma 1/2 [K12394]
  Ap1s3 (105981011): AP-1 complex subunit sigma-3 [K12395]
  Ap3d1 (105990429): AP-3 complex subunit delta [K12396]
  Ap3b2 (105982286): AP-3 complex subunit beta [K12397]
  Ap3b1 (105985325): AP-3 complex subunit beta [K12397]
  Ap3m2 (105990916): AP-3 complex subunit mu [K12398]
  Ap3m1 (105992665): AP-3 complex subunit mu [K12398]
  Ap3s1 (105985464): AP-3 complex subunit sigma [K12399]
  105989672: AP-3 complex subunit sigma [K12399]
  Ap4e1 (105980969): AP-4 complex subunit epsilon-1 [K12400]
  Ap4b1 (105991882): AP-4 complex subunit beta-1 [K12401]
  Ap4m1 (105990969): AP-4 complex subunit mu-1 [K12402]
  Ap4s1 (105998665): AP-4 complex subunit sigma-1 [K12403]
  Gga2 (105982168): ADP-ribosylation factor-binding protein GGA [K12404]
  Gga1 (105992076): ADP-ribosylation factor-binding protein GGA [K12404]
  Gga3 (106003197): ADP-ribosylation factor-binding protein GGA [K12404]
  Ctsa (105981670): lysosomal protective protein [K13289; EC 3.4.16.5]
  Npc2 (105983581): Niemann-Pick C2 protein [K13443]
  Sumf1 (105981420): sulfatase-modifying factor 1 [K13444; EC 1.8.3.7]
  Tpcn2 (105989256): two pore calcium channel protein 2 [K14077]
  Slc36a4 (105995166): solute carrier family 36 (proton-coupled amino acid transporter) [K14209]
  Slc36a1 (105998919): solute carrier family 36 (proton-coupled amino acid transporter) [K14209]
  Slc36a3 (105998931): solute carrier family 36 (proton-coupled amino acid transporter) [K14209]
  Slc36a2 (105998932): solute carrier family 36 (proton-coupled amino acid transporter) [K14209]
  Acp5 (105999038): tartrate-resistant acid phosphatase type 5 [K14379; EC 3.1.3.2]
  Acp2 (105996022): lysosomal acid phosphatase [K14410; EC 3.1.3.2]
  Slc15a4 (105990601): solute carrier family 15 (peptide/histidine transporter), member 3/4 [K14638]
  Slc15a3 (105995535): solute carrier family 15 (peptide/histidine transporter), member 3/4 [K14638]
  Slc38a9 (105987390): solute carrier family 38 (sodium-coupled neutral amino acid transporter), member 9 [K14995]
  Slc29a1 (105987771): solute carrier family 29 (equilibrative nucleoside transporter), member 1/2/3 [K15014]
  Slc29a2 (105989271): solute carrier family 29 (equilibrative nucleoside transporter), member 1/2/3 [K15014]
  Slc29a3 (105992675): solute carrier family 29 (equilibrative nucleoside transporter), member 1/2/3 [K15014]
  Tfeb (105987830): transcription factor EB [K15590]
  Akt1s1 (105994280): proline-rich AKT1 substrate 1 [K16184]
  Rragb (106000476): Ras-related GTP-binding protein A/B [K16185]
  Rraga (106002636): Ras-related GTP-binding protein A/B [K16185]
  Rragd (105985927): Ras-related GTP-binding protein C/D [K16186]
  Rragc (105986198): Ras-related GTP-binding protein C/D [K16186]
  105996140: ragulator complex protein LAMTOR5 [K16344]
  Bloc1s2 (105986557): biogenesis of lysosome-related organelles complex 1 subunit 2 [K16750]
  Tpcn1 (105984277): two pore calcium channel protein 1 [K16896]
  Vps26b (105980859): vacuolar protein sorting-associated protein 26A/B [K18466]
  Vps26a (105986317): vacuolar protein sorting-associated protein 26A/B [K18466]
  105988604: vacuolar protein sorting-associated protein 26A/B [K18466]
  Vps29 (105990714): vacuolar protein sorting-associated protein 29 [K18467]
  Vps35 (106000843): vacuolar protein sorting-associated protein 35 [K18468]
  Ap5b1 (105989040): AP-5 complex subunit beta-1 [K19022]
  Ap5m1 (105982681): AP-5 complex subunit mu-1 isoform X1 [K19023]
  Ap5s1 (105981558): AP-5 complex subunit sigma-1 [K19024]
  Ap5z1 (105990984): AP-5 complex subunit zeta-1 isoform X1 [K19025]
  Spg11 (105981094): spatacsin isoform X1 [K19026]
  Zfyve26 (105983719): zinc finger FYVE domain-containing protein 26 [K19027]
  Litaf (105982200): lipopolysaccharide-induced tumor necrosis factor-alpha factor [K19363]
  Vps13c (105981095): vacuolar protein sorting-associated protein 13A/C [K19525]
  Vps13a (105987190): vacuolar protein sorting-associated protein 13A/C [K19525]
  Snapin (105984883): SNARE-associated protein Snapin [K20002]
  Osbpl1a (105984665): oxysterol-binding protein-related protein 1/2 [K20174]
  Osbpl2 (105996345): oxysterol-binding protein-related protein 1/2 [K20174]
  Vps11 (105980857): vacuolar protein sorting-associated protein 11 [K20179]
  Vps16 (105981668): vacuolar protein sorting-associated protein 16 [K20180]
  Vps18 (105981190): vacuolar protein sorting-associated protein 18 [K20181]
  Vps33a (105990705): vacuolar protein sorting-associated protein 33A [K20182]
  Vps39 (105981147): Vam6/Vps39-like protein vacuolar protein sorting-associated protein 39 [K20183]
  Vps41 (105998318): vacuolar protein sorting-associated protein 41 [K20184]
  Bloc1s1 (105990750): biogenesis of lysosome-related organelles complex 1 subunit 1 [K20185]
  Bloc1s5 (105985959): biogenesis of lysosome-related organelles complex 1 subunit 5 [K20187]
  Bloc1s6 (105981161): biogenesis of lysosome-related organelles complex 1 subunit 6 [K20188]
  Dtnbp1 (105996390): dysbindin [K20189]
  Lamtor1 (105984077): ragulator complex protein LAMTOR1 [K20397]
  Lamtor2 (105984790): ragulator complex protein LAMTOR2 [K20398]
  Lamtor4 (105990973): ragulator complex protein LAMTOR4 [K20399]
  Deptor (105997718): DEP domain-containing mTOR-interacting protein [K20402]
  Tti1 (105981673): TELO2-interacting protein 1 homolog [K20403]
  Osbp (105995526): oxysterol-binding protein 1 [K20456]
  Osbpl7 (105980089): oxysterol-binding protein-related protein 3/6/7 [K20463]
  Osbpl3 (105991713): oxysterol-binding protein-related protein 3/6/7 [K20463]
  Osbpl6 (105996048): oxysterol-binding protein-related protein 3/6/7 [K20463]
  Osbpl5 (105989057): oxysterol-binding protein-related protein 5 [K20464]
  Kxd1 (105994744): KxDL motif-containing protein 1 [K20818]
  Borcs5 (105992285): BLOC-1 related complex subunit 5 [K20819]
  Borcs6 (105983280): BLOC-1 related complex subunit 6 [K20820]
  Borcs7 (105986670): BLOC-1 related complex subunit 7 [K20821]
  Borcs8 (105994760): BLOC-1 related complex subunit 8 [K20822]
  Slc11a2 (105987543): natural resistance-associated macrophage protein 2 [K21398]
  Fig4 (105990118): phosphatidylinositol 3,5-bisphosphate 5-phosphatase [K22913; EC 3.1.3.-]
  Plekhm1 (105997550): pleckstrin homology domain-containing family M member 1 [K23282]
  Ostm1 (105990076): osteopetrosis-associated transmembrane protein 1 (chloride channel 7 beta subunit) [K23863]
  Dmxl2 (105981122): rabconnectin-3a [K24155]
  Dmxl1 (105985470): rabconnectin-3a [K24155]
  Rogdi (105982018): protein rogdi [K24628]
  Wdr7 (105987667): rabconnectin-3b [K24738]
  Tmem175 (105991320): TMEM175 potassium channel family protein [K24915]
  Ncoa7 (105993565): nuclear receptor coactivator 7 [K25442]
  Lyset (105984078): lysosomal enzyme trafficking factor [K26747]
  Gpr155 (105996158): lysosomal cholesterol signaling protein [K28455]
